Nitrogen metabolism in Desulfosporosinus acidiphilus SJ4
Subsystem of EMBL GEMs Desulfosporosinus acidiphilus SJ4, a genome-scale metabolic model of Desulfosporosinus acidiphilus SJ4. It holds 6 reactions and 7 genes.
The model file names no subsystems; reactions are grouped by the subsystem or pathway that their identifiers have in BiGG, VMH, KEGG or MetaCyc, so a group may be only a fragment of its pathway.

1. Allantoinase, EC 3.5.2.5
   Allantoin + H2O → Allantoate + H+  (cytosol)
   Genes: WP_014825881.1 or WP_014825882.1 or WP_014828145.1

2. Carbamate kinase, EC 2.7.2.2
   ATP + CO2 + Ammonium ⇌ ADP + Carbamoyl phosphate + 2 H+  (cytosol)
   Genes: WP_014827032.1

3. Nitrate reductase (Ubiquinol-8)
   Ubiquinol-8 [cytosol] + Nitrate [periplasm] → Ubiquinone-8 [cytosol] + H2O [periplasm] + Nitrite [periplasm]

4. Nitrite Reductase (Ubiquinole-8, periplasm)
   3 Ubiquinol-8 [cytosol] + 2 H+ [periplasm] + Nitrite [periplasm] → 3 Ubiquinone-8 [cytosol] + 2 H2O [periplasm] + Ammonium [periplasm]

5. Nitric oxide reductase (rubredoxin)
   2 H+ + 2 Nitric oxide + 2 Rubredoxin reduced → H2O + Nitrous oxide + 2 Rubredoxin oxidized  (cytosol)
   Genes: (WP_014825504.1 and WP_014828284.1) or (WP_014826744.1 and WP_014828284.1)

6. Ureidoglycolate hydrolase, EC 3.5.3.19
   2 H+ + H2O + (-)-Ureidoglycolate → CO2 + Glyoxylate + 2 Ammonium  (cytosol)